L-leucine biosynthesis in Nitrosomonas europaea ATCC 19718

Class: Amino-acid biosynthesis. Proteins placed by automatic annotation (unreviewed entries).

Sub-pathway: L-leucine from 3-methyl-2-oxobutanoate
Step 4 of 4: branched-chain-amino-acid transaminase (EC 2.6.1.42). Genes: ilvE (NE1893, Q82TJ4)
  L-leucine + 2-oxoglutarate = 4-methyl-2-oxopentanoate + L-glutamate [RHEA:18321]
  L-valine + 2-oxoglutarate = 3-methyl-2-oxobutanoate + L-glutamate [RHEA:24813]
  L-isoleucine + 2-oxoglutarate = (S)-3-methyl-2-oxopentanoate + L-glutamate [RHEA:24801]
